One subsystem of EMBL GEMs Kyrpidia tusciae DSM 2912, a genome-scale metabolic model of Kyrpidia tusciae DSM 2912: 35 reactions and 38 genes.
The model file names no subsystems; reactions are grouped by the subsystem or pathway that their identifiers have in BiGG, VMH, KEGG or MetaCyc, so a group may be only a fragment of its pathway.

1. Acetylornithine deacetylase, EC 3.5.1.16
   N2-Acetyl-L-ornithine + H2O -> Acetate + Ornithine  (cytosol)
   Genes: WP_013075999.1

2. Ornithine carbamoyltransferase, EC 2.1.3.3
   Carbamoyl phosphate + Ornithine <-> L-Citrulline + H+ + Phosphate  (cytosol)
   Genes: WP_013076160.1

3. Argininosuccinate synthase, EC 6.3.4.5
   L-Aspartate + ATP + L-Citrulline -> AMP + N(omega)-(L-Arginino)succinate + H+ + Diphosphate  (cytosol)
   Genes: WP_013076159.1

4. Argininosuccinate lyase, EC 4.3.2.1
   N(omega)-(L-Arginino)succinate <-> L-Arginine + Fumarate  (cytosol)
   Genes: WP_013076158.1

5. Arginine decarboxylase, EC 4.1.1.19
   L-Arginine + H+ -> Agmatine + CO2  (cytosol)
   Genes: WP_013074114.1 or WP_041304752.1

6. Agmatinase, EC 3.5.3.11
   Agmatine + H2O -> Putrescine + Urea  (cytosol)
   Genes: WP_013076006.1 or WP_013077168.1

7. Putrescine Transaminase, EC 2.6.1.82
   2-Oxoglutarate + Putrescine -> 4-Aminobutanal + L-Glutamate  (cytosol)
   Genes: WP_013074657.1

8. Aminobutyraldehyde dehydrogenase, EC 1.2.1.3
   4-Aminobutanal + H2O + NAD+ -> 4-Aminobutanoate + 2 H+ + NADH  (cytosol)
   Genes: WP_041303771.1

9. 4-aminobutyrate transaminase, EC 2.6.1.19
   4-Aminobutanoate + 2-Oxoglutarate -> L-Glutamate + Succinic semialdehyde  (cytosol)
   Genes: WP_013074433.1 or WP_013074711.1 or WP_013076222.1

10. N-acetylglutamate synthase, EC 2.3.1.1
   Acetyl-CoA + L-Glutamate -> N-Acetyl-L-glutamate + CoA + H+  (cytosol)
   Genes: WP_013075100.1 or WP_041305816.1

11. Acetylglutamate kinase, EC 2.7.2.8
   N-Acetyl-L-glutamate + ATP -> N-Acetyl-L-glutamyl 5-phosphate + ADP  (cytosol)
   Genes: WP_013076224.1

12. N-acetyl-g-glutamyl-phosphate reductase, EC 1.2.1.38
   N-Acetyl-L-glutamate 5-semialdehyde + NADP+ + Phosphate <-> N-Acetyl-L-glutamyl 5-phosphate + H+ + NADPH  (cytosol)
   Genes: WP_013076226.1

13. Acetylornithine transaminase, EC 2.6.1.11
   N2-Acetyl-L-ornithine + 2-Oxoglutarate <-> N-Acetyl-L-glutamate 5-semialdehyde + L-Glutamate  (cytosol)
   Genes: WP_013076222.1

14. N-acetylornithine deacetylase
   N-Acetyl-L-glutamate 5-semialdehyde + H2O -> Acetate + L-Glutamate 5-semialdehyde  (cytosol)
   Genes: WP_013075999.1

15. L-glutamate 5-semialdehyde dehydratase (spontaneous)
   L-Glutamate 5-semialdehyde -> 1-Pyrroline-5-carboxylate + H+ + H2O  (cytosol)
   Genes: none (spontaneous)

16. 1-pyrroline-5-carboxylate dehydrogenase, EC 1.5.1.12
   1-Pyrroline-5-carboxylate + 2 H2O + NAD+ -> L-Glutamate + H+ + NADH  (cytosol)
   Genes: WP_041303623.1

17. Glutamate 5-kinase, EC 2.7.2.11
   ATP + L-Glutamate -> ADP + L-Glutamate 5-phosphate  (cytosol)
   Genes: WP_013074972.1

18. Glutamate-5-semialdehyde dehydrogenase, EC 1.2.1.41
   L-Glutamate 5-phosphate + H+ + NADPH -> L-Glutamate 5-semialdehyde + NADP+ + Phosphate  (cytosol)
   Genes: WP_013074973.1

19. Pyrroline-5-carboxylate reductase, EC 1.5.1.2
   1-Pyrroline-5-carboxylate + 2 H+ + NADPH -> NADP+ + L-Proline  (cytosol)
   Genes: WP_013074674.1 or WP_013076107.1

20. Pyrroline-5-carboxylate reductase(nadh), EC 1.5.99.8
   1-Pyrroline-5-carboxylate + 2 H+ + NADH -> NAD+ + L-Proline  (cytosol)
   Genes: WP_013076107.1

21. Succinate-semialdehyde dehydrogenase (NAD), EC 1.2.1.24
   H2O + NAD+ + Succinic semialdehyde -> 2 H+ + NADH + Succinate  (cytosol)
   Genes: WP_013074434.1 or WP_013074970.1 or WP_013075258.1

22. Succinate-semialdehyde dehydrogenase (NADP), EC 1.2.1.79
   H2O + NADP+ + Succinic semialdehyde -> 2 H+ + NADPH + Succinate  (cytosol)
   Genes: WP_013074434.1 or WP_013075258.1

23. Spermidine synthase, EC 2.5.1.16
   S-Adenosylmethioninamine + Putrescine -> 5-Methylthioadenosine + H+ + Spermidine  (cytosol)
   Genes: WP_013074491.1 or WP_013077169.1

24. 5  methylthioadenosine phosphorylase, EC 2.4.2.28
   5-Methylthioadenosine + Phosphate -> Adenine + 5-Methylthio-5-deoxy-D-ribose 1-phosphate  (cytosol)
   Genes: WP_013076449.1

25. 5-methylthioribose-1-phosphate isomerase, EC 5.3.1.23
   5-Methylthio-5-deoxy-D-ribose 1-phosphate <-> 5-Methylthio-5-deoxy-D-ribulose 1-phosphate  (cytosol)
   Genes: WP_013075677.1

26. 5-Methylthio-5-deoxy-D-ribulose 1-phosphate dehydratase, EC 4.2.1.109
   5-Methylthio-5-deoxy-D-ribulose 1-phosphate -> H2O + 2,3-diketo-5-methylthio-1-phosphopentane  (cytosol)

27. 2,3-diketo-5-methylthio-1-phosphopentane degradation reaction
   H2O + O2 + 2,3-diketo-5-methylthio-1-phosphopentane -> Formate + 2 H+ + Phosphate + 2-keto-4-methylthiobutyrate  (cytosol)

28. L Arginine pyruvate transaminase, EC 2.6.1.84
   L-Arginine + Pyruvate <-> L-Alanine + 2-Oxoarginine  (cytosol)

29. Oxoarginine decarboxylase, EC 4.1.1.75
   H+ + 2-Oxoarginine -> CO2 + 4-Guanidinobutanal  (cytosol)
   Genes: WP_083780189.1

30. 4 Guanidinobutanoate, EC 1.2.1.54
   H2O + NAD+ + 4-Guanidinobutanal -> 2 H+ + NADH + 4 Guanidinobutanoate  (cytosol)

31. 4-Guanidinobutanoate amidinohydrolase, EC 3.5.3.7
   H2O + 4 Guanidinobutanoate -> 4-Aminobutanoate + Urea  (cytosol)
   Genes: WP_013074335.1

32. Ornithine Decarboxylase, EC 4.1.1.17
   H+ + Ornithine -> CO2 + Putrescine  (cytosol)
   Genes: WP_013074114.1 or WP_083780261.1

33. Ornithine transaminase, EC 2.6.1.13
   2-Oxoglutarate + Ornithine -> L-Glutamate + L-Glutamate 5-semialdehyde  (cytosol)
   Genes: WP_013074657.1 or WP_013076222.1 or WP_041304058.1

34. Adenosylmethionine decarboxylase, EC 4.1.1.50
   S-Adenosyl-L-methionine + H+ -> S-Adenosylmethioninamine + CO2  (cytosol)
   Genes: WP_013076302.1

35. Carbamoyl-phosphate synthase (glutamine-hydrolysing), EC 6.3.5.5
   2 ATP + L-Glutamine + H2O + Bicarbonate -> 2 ADP + Carbamoyl phosphate + L-Glutamate + 2 H+ + Phosphate  (cytosol)
   Genes: (WP_013075350.1 and WP_083780299.1) or (WP_013076161.1 and WP_013076162.1)

Subsystem: Arginine and proline metabolism